A KEGG organism pathway
Organism: Marinibacterium anthonyi (Prokaryotes > Bacteria > Alphaproteobacteria > Marinibacterium)
Genes are placed on KEGG's reference pathway by orthology. The organism may not use every step.

## Reactions
  2-Bromomaleylacetate => 2-Maleylacetate. 2-Bromomaleylacetate + NADH + H+ <=> 2-Maleylacetate + NAD+ + Bromide (R07781, EC 1.3.1.32). Catalysed by maleylacetate reductase: tfdF (LA6_002260).
  Bromoxynil => 3,5-Dibromo-4-hydroxybenzamide. Bromoxynil + H2O <=> 3,5-Dibromo-4-hydroxybenzamide (R07780, EC 4.2.1.84). Catalysed by nitrile hydratase subunit alpha: LA6_001485; nitrile hydratase subunit beta: LA6_001486.
  2-Fluorobenzoate => 2-Fluorocyclohexadiene-cis,cis-1,2-diol-1-carboxylate. 2-Fluorobenzoate + NADH + H+ + Oxygen <=> 2-Fluorocyclohexadiene-cis,cis-1,2-diol-1-carboxylate + NAD+ (R08100, EC 1.14.12.10). Catalysed by benzoate/toluate 1,2-dioxygenase subunit alpha: cbdA_2 (LA6_005894); benzoate/toluate 1,2-dioxygenase subunit beta: cbdB (LA6_005893); benzoate/toluate 1,2-dioxygenase reductase component: benC (LA6_005892).
  2-Fluorobenzoate => 6-Fluorocyclohexadiene-cis,cis-1,2-diol-1-carboxylate. 2-Fluorobenzoate + NADH + H+ + Oxygen <=> 6-Fluorocyclohexadiene-cis,cis-1,2-diol-1-carboxylate + NAD+ (R08101, EC 1.14.12.10). Catalysed by benzoate/toluate 1,2-dioxygenase subunit alpha: cbdA_2; benzoate/toluate 1,2-dioxygenase subunit beta: cbdB; benzoate/toluate 1,2-dioxygenase reductase component: benC.
  3-Fluorocatechol => 2-Fluoro-cis,cis-muconate. 3-Fluorocatechol + Oxygen <=> 2-Fluoro-cis,cis-muconate (R08114, EC 1.13.11.1). Catalysed by catechol 1,2-dioxygenase: npcC_2 (LA6_002980), npcC_3 (LA6_005884).
  5-Fluoromuconolactone => 2-Maleylacetate. 5-Fluoromuconolactone + H2O <=> 2-Maleylacetate + Hydrofluoric acid (R08120, EC 3.1.1.45). Catalysed by carboxymethylenebutenolidase: clcD (LA6_005769).
  4-Fluorocatechol => 3-Fluoro-cis,cis-muconate. 4-Fluorocatechol + Oxygen <=> 3-Fluoro-cis,cis-muconate (R08115, EC 1.13.11.1). Catalysed by catechol 1,2-dioxygenase: npcC_2, npcC_3.
  3-Fluoro-cis,cis-muconate <=> 4-Fluoromuconolactone (R08116, EC 5.5.1.1). Catalysed by muconate cycloisomerase: catB_1 (LA6_002978), catB_2 (LA6_005895).
  4-Fluoromuconolactone => 2-Maleylacetate. 4-Fluoromuconolactone + H2O <=> 2-Maleylacetate + Hydrofluoric acid (R08121, EC 3.1.1.45). Catalysed by carboxymethylenebutenolidase: clcD.
  3-Fluorobenzoate => 3-Fluorocyclohexadiene-cis,cis-1,2-diol-1-carboxylate. 3-Fluorobenzoate + NADH + Oxygen + H+ <=> 3-Fluorocyclohexadiene-cis,cis-1,2-diol-1-carboxylate + NAD+ (R08108, EC 1.14.12.10). Catalysed by benzoate/toluate 1,2-dioxygenase subunit alpha: cbdA_2; benzoate/toluate 1,2-dioxygenase subunit beta: cbdB; benzoate/toluate 1,2-dioxygenase reductase component: benC.
  3-Fluorocyclohexadiene-cis,cis-1,2-diol-1-carboxylate => 3-Fluorocatechol. 3-Fluorocyclohexadiene-cis,cis-1,2-diol-1-carboxylate + NAD+ <=> 3-Fluorocatechol + NADH + CO2 + H+ (R08111, EC 1.3.1.25). Catalysed by dihydroxycyclohexadiene carboxylate dehydrogenase: lvr_2 (LA6_005891).
  3-Fluorobenzoate => 5-Fluorocyclohexadiene-cis,cis-1,2-diol-1-carboxylate. 3-Fluorobenzoate + NADH + H+ + Oxygen <=> 5-Fluorocyclohexadiene-cis,cis-1,2-diol-1-carboxylate + NAD+ (R08109, EC 1.14.12.10). Catalysed by benzoate/toluate 1,2-dioxygenase subunit alpha: cbdA_2; benzoate/toluate 1,2-dioxygenase subunit beta: cbdB; benzoate/toluate 1,2-dioxygenase reductase component: benC.
  5-Fluorocyclohexadiene-cis,cis-1,2-diol-1-carboxylate => 4-Fluorocatechol. 5-Fluorocyclohexadiene-cis,cis-1,2-diol-1-carboxylate + NAD+ <=> 4-Fluorocatechol + NADH + CO2 + H+ (R08112, EC 1.3.1.25). Catalysed by dihydroxycyclohexadiene carboxylate dehydrogenase: lvr_2.
  4-Fluorobenzoate => 4-Fluorocyclohexadiene-cis,cis-1,2-diol-1-carboxylate. 4-Fluorobenzoate + NADH + H+ + Oxygen <=> 4-Fluorocyclohexadiene-cis,cis-1,2-diol-1-carboxylate + NAD+ (R08110, EC 1.14.12.10). Catalysed by benzoate/toluate 1,2-dioxygenase subunit alpha: cbdA_2; benzoate/toluate 1,2-dioxygenase subunit beta: cbdB; benzoate/toluate 1,2-dioxygenase reductase component: benC.
  4-Fluorocyclohexadiene-cis,cis-1,2-diol-1-carboxylate => 4-Fluorocatechol. 4-Fluorocyclohexadiene-cis,cis-1,2-diol-1-carboxylate + NAD+ <=> 4-Fluorocatechol + NADH + CO2 + H+ (R08113, EC 1.3.1.25). Catalysed by dihydroxycyclohexadiene carboxylate dehydrogenase: lvr_2.

This pathway is Fluorobenzoate degradation - Marinibacterium anthonyi.
KEGG pathway manh00364
Class: Metabolism > Xenobiotics biodegradation and metabolism
